One subsystem of KBase model GCF_000186985.1, a genome-scale metabolic model of Mycoplasma haemofelis Ohio2: 18 reactions and 1 gene.
The model file names no subsystems; reactions are grouped by the subsystem or pathway that their identifiers have in BiGG, VMH, KEGG or MetaCyc, so a group may be only a fragment of its pathway.

- ATP + L-Glutamate + tRNA-Glu => PPi + AMP + H+ + L-Glutamyl-tRNA-Glu in the cytosol. L-Glutamate:tRNA(Glu) ligase (AMP-forming) (EC 6.1.1.17, 6.1.1.24), encoded by MHF_RS00500.
- ATP + H+ + Cobinamide => Triphosphate + Adenosyl cobinamide in the cytosol. ATP:cobinamide Cobeta-adenosyltransferase (EC 2.5.1.17), no gene assigned.
- ATP + Adenosyl cobinamide => ADP + H+ + Adenosyl cobinamide phosphate in the cytosol. Adenosyl cobinamide kinase (EC 2.7.1.156), no gene assigned.
- GTP + Adenosyl cobinamide phosphate => PPi + H+ + Adenosylcobinamide-GDP in the cytosol. Adenosyl cobinamide phosphate guanyltransferase (EC 2.7.7.62), no gene assigned.
- alpha-Ribazole + Adenosylcobinamide-GDP => H+ + GMP + Calomide in the cytosol. Adenosylcobalamin 5'-phosphate synthase (EC 2.7.8.26), no gene assigned.
- 2 H2O + 4 fe3 => O2 + 4 H+ + 4 Fe2+ in the cytosol. Fe(II):oxygen oxidoreductase (EC 1.16.3.1), no gene assigned.
- Sirohydrochlorin + Fe2+ => 2 H+ + Siroheme in the cytosol. S-Adenosyl-L-methionine:uroporphyrin-III C-methyltransferase (EC 4.99.1.4), no gene assigned.
- Protoporphyrin + Fe2+ => Heme + 2 H+ in the cytosol. protoheme ferro-lyase (protoporphyrin-forming) (EC 4.99.1.1), no gene assigned.
- Nicotinate ribonucleotide + Dimethylbenzimidazole => H+ + Niacin + alpha-Ribazole 5'-phosphate in the cytosol. Nicotinate-nucleotide:dimethylbenzimidazole phospho-D-ribosyltransferase (EC 2.4.2.21), no gene assigned.
- H2O + alpha-Ribazole 5'-phosphate => Phosphate + alpha-Ribazole in the cytosol. alpha-ribazole 5-phosphate phosphatase (EC 3.1.3.73), no gene assigned.
- 2 5-Aminolevulinate => 2 H2O + H+ + Porphobilinogen in the cytosol. 5-aminolevulinate hydro-lyase (adding 5-aminolevulinate and cyclizing; porphobilinogen-forming) (EC 4.2.1.24), no gene assigned.
- H2O + 4 Porphobilinogen => 4 NH3 + Hydroxymethylbilane in the cytosol. porphobilinogen:(4-[2-carboxyethyl]-3-[carboxymethyl]pyrrol-2-yl)methyltransferase (hydrolysing) (EC 2.5.1.61, 4.3.1.8), no gene assigned.
- Hydroxymethylbilane => H2O + UroporphyrinogenIII in the cytosol. Hydroxymethylbilane hydro-lyase(cyclizing) (EC 4.2.1.75), no gene assigned.
- 4 H+ + UroporphyrinogenIII => 4 CO2 + CoproporphyrinogenIII in the cytosol. Uroporphyrinogen-III carboxy-lyase (EC 4.1.1.37), no gene assigned.
- O2 + 2 H+ + CoproporphyrinogenIII => 2 H2O + 2 CO2 + ProtoporphyrinogenIX in the cytosol. Coproporphyrinogen:oxygen oxidoreductase(decarboxylating) (EC 1.3.3.3), no gene assigned.
- 2 S-Adenosyl-L-methionine + UroporphyrinogenIII => 2 S-Adenosyl-homocysteine + H+ + Precorrin 2 in the cytosol. S-Adenosyl-L-methionine:uroporphyrin-III C-methyltransferase (EC 2.1.1.107), no gene assigned.
- NAD + Precorrin 2 => NADH + 2 H+ + Sirohydrochlorin in the cytosol. S-Adenosyl-L-methionine:uroporphyrin-III C-methyltransferase (EC 1.3.1.76), no gene assigned.
- 6 H2O + 2 Protoporphyrin => 3 O2 + 2 ProtoporphyrinogenIX in the cytosol. Protoporphyrinogen-IX:oxygen oxidoreductase (EC 1.3.3.4), no gene assigned.

Subsystem: Porphyrin and chlorophyll metabolism